Galactose metabolism in Musca domestica

Class: Carbohydrate metabolism. Proteins placed by automatic annotation (unreviewed entries).

Member: aldose 1-epimerase (EC 5.1.3.3). Genes: T1PFX2, T1PFY0
  alpha-D-glucose = beta-D-glucose [RHEA:10264]
  alpha-D-galactose = beta-D-galactose [RHEA:28675]
Member: UDP-glucose--hexose-1-phosphate uridylyltransferase (EC 2.7.7.12). Genes: T1PBW3
  alpha-D-galactose 1-phosphate + UDP-alpha-D-glucose = alpha-D-glucose 1-phosphate + UDP-alpha-D-galactose [RHEA:13989]
Member: UDP-glucose 4-epimerase (EC 5.1.3.2); UDP-N-acetylglucosamine 4-epimerase (EC 5.1.3.7). Genes: T1PAU7
  UDP-alpha-D-glucose = UDP-alpha-D-galactose [RHEA:22168]
  UDP-N-acetyl-alpha-D-glucosamine = UDP-N-acetyl-alpha-D-galactosamine [RHEA:20517]
